# Slc13a3
Organism: Rattus norvegicus (translated from human by orthology)
Evidence: text mining, prediction, high-throughput screens or automatic expansion of pathway diagrams; not curated as such by hand
Identifier: A2VD10

Text-mined or predicted regulation:
Transcription factors without a cited paper, each regulates transcription of Slc13a3: A0A0G2JXN7, A6IXY6, A6K2T4, A6K7B1, A6KID6, Batf, Bcl11a, Bdp1, Bhlhe40, Cebpb, Ebf1, Ep300, Fos, Fosl2, Gtf2b, Jun, Jund, Maff, Mef2a, Mxi1, Myc, Nfkb1, Pax5, Polr3a, Smc3, Sp1, Spi1, Taf1, Tbp, Tfap2a, Usf2 [ENCODE-distal]; A0A8I5ZMQ8, Foxa1 [ENCODE-distal, PAZAR, DoRothEA confidence D]; A6JX14, Adnp, Arid3a, Cebpd, Cux1, Etv4, Hhex, Mbd1, Nr2f6, Pax8, Sox13, Zfp658, Zkscan1 [ReMap, DoRothEA confidence D]; Egr1, Gata3 [PAZAR, DoRothEA confidence D]; Esr1 [HOCOMOCO, PAZAR, DoRothEA confidence C]; Foxp1 [JASPAR, PAZAR, DoRothEA confidence C]; Hnf4a [ENCODE-distal, PAZAR, ReMap, DoRothEA confidence B]; Hnf4g, Rxra [ENCODE-distal, ReMap, DoRothEA confidence D]; Max, Rad21 [ENCODE-distal, ENCODE-proximal]; Mitf [HOCOMOCO, JASPAR, PAZAR, DoRothEA confidence C]; Smad4 [HOCOMOCO, ReMap, DoRothEA confidence C]; Tfap2c [ENCODE-distal, HOCOMOCO, PAZAR, DoRothEA confidence C]